Organism: Brumimicrobium aurantiacum. Proteins placed by automatic annotation (unreviewed entries).

Other members. Genes: DXU93_07230 (A0A3E1EYY0), DXU93_05415 (A0A3E1F0D1)

Pathway: alginate biosynthesis (glycan biosynthesis) in Brumimicrobium aurantiacum.
